Amino sugar and nucleotide sugar metabolism - Treponema sp. OMZ 838
KEGG pathway trm00520
Organism: Treponema sp. OMZ 838 (Prokaryotes > Bacteria > Spirochaetota > Treponema)
The steps and any description are KEGG's general ones. This genome's genes are matched to them by orthology.
Class: Metabolism > Glycan biosynthesis and metabolism

UDP-Glc biosynthesis, Glc => UDP-Glc (module M00549, partly present)
Step 1: alpha-D-Glucose => alpha-D-Glucose 6-phosphate. ATP + alpha-D-Glucose <=> ADP + alpha-D-Glucose 6-phosphate (R01786, EC 2.7.1.1). Catalysed by hexokinase: JO41_01705.
Step 2: alpha-D-Glucose 6-phosphate <=> D-Glucose 1-phosphate. D-Glucose 1-phosphate <=> alpha-D-Glucose 6-phosphate (R00959, EC 5.4.2.2). Catalysed by phosphoglucomutase: JO41_03170, JO41_12155.
Step 3: D-Glucose 1-phosphate <=> UDP-glucose. Reaction R00289. No gene is listed for this step.

Further reactions
  UDP-N-acetyl-alpha-D-glucosamine => UDP-N-acetyl-3-(1-carboxyvinyl)-D-glucosamine. Phosphoenolpyruvate + UDP-N-acetyl-alpha-D-glucosamine <=> UDP-N-acetyl-3-(1-carboxyvinyl)-D-glucosamine + Orthophosphate (R00660, EC 2.5.1.7). Catalysed by UDP-N-acetylglucosamine 1-carboxyvinyltransferase: JO41_03575.
  UDP-N-acetyl-3-(1-carboxyvinyl)-D-glucosamine => UDP-N-acetylmuramate. UDP-N-acetylmuramate + NAD+ <=> UDP-N-acetyl-3-(1-carboxyvinyl)-D-glucosamine + NADH + H+ (R03191, EC 1.3.1.98). Catalysed by UDP-N-acetylmuramate dehydrogenase: JO41_10135.
  UDP-N-acetyl-3-(1-carboxyvinyl)-D-glucosamine => UDP-N-acetylmuramate. UDP-N-acetylmuramate + NADP+ <=> UDP-N-acetyl-3-(1-carboxyvinyl)-D-glucosamine + NADPH + H+ (R03192, EC 1.3.1.98). Catalysed by UDP-N-acetylmuramate dehydrogenase: JO41_10135.
  1,6-Anhydro-N-acetyl-beta-muramate => N-Acetylmuramic acid 6-phosphate. ATP + 1,6-Anhydro-N-acetyl-beta-muramate + H2O <=> ADP + N-Acetylmuramic acid 6-phosphate (R12755, EC 2.7.1.170). Catalysed by anhydro-N-acetylmuramic acid kinase: JO41_00875.
  D-Mannose => D-Mannose 6-phosphate. ATP + D-Mannose <=> ADP + D-Mannose 6-phosphate (R01326, EC 2.7.1.1). Catalysed by hexokinase: JO41_01705.
  D-Fructose 6-phosphate <=> D-Mannose 6-phosphate. D-Mannose 6-phosphate <=> D-Fructose 6-phosphate (R00772, EC 5.3.1.8). Catalysed by mannose-6-phosphate isomerase: JO41_00345.
  alpha-D-Galactose => alpha-D-Galactose 1-phosphate. ATP + alpha-D-Galactose <=> ADP + alpha-D-Galactose 1-phosphate (R01092, EC 2.7.1.6). Catalysed by galactokinase: JO41_00835, JO41_04155.
  UDP-glucose <=> UDP-alpha-D-galactose (R00291, EC 5.1.3.2). Catalysed by UDP-glucose 4-epimerase: JO41_05895.
  D-Glucosamine 6-phosphate => D-Fructose 6-phosphate. D-Glucosamine 6-phosphate + H2O <=> D-Fructose 6-phosphate + Ammonia (R00765, EC 3.5.99.6). Catalysed by glucosamine-6-phosphate deaminase: nagB (JO41_01530).
  N-Acetyl-D-glucosamine 6-phosphate => D-Glucosamine 6-phosphate. N-Acetyl-D-glucosamine 6-phosphate + H2O <=> D-Glucosamine 6-phosphate + Acetate (R02059, EC 3.5.1.25). Catalysed by N-acetylglucosamine-6-phosphate deacetylase: JO41_01535.
  D-Glucosamine => D-Glucosamine 6-phosphate. ATP + D-Glucosamine <=> ADP + D-Glucosamine 6-phosphate (R01961, EC 2.7.1.1). Catalysed by hexokinase: JO41_01705.
  Chitobiose => N-Acetyl-D-glucosamine. Chitobiose + H2O <=> 2 N-Acetyl-D-glucosamine (R00022, EC 3.2.1.52). Catalysed by beta-N-acetylhexosaminidase: JO41_03490, JO41_03915, JO41_10580; hexosaminidase: JO41_08460.
  N-Acetylmuramic acid 6-phosphate <=> N-Acetyl-D-glucosamine 6-phosphate. (R)-Lactate + N-Acetyl-D-glucosamine 6-phosphate <=> N-Acetylmuramic acid 6-phosphate + H2O (R08555, EC 4.2.1.126). Catalysed by N-acetylmuramic acid 6-phosphate etherase: murQ (JO41_00370).
  alpha-D-Glucose 6-phosphate <=> beta-D-Fructose 6-phosphate (R02740, EC 5.3.1.9). Catalysed by glucose-6-phosphate isomerase: pgi (JO41_10255).
  alpha-D-Glucose 6-phosphate <=> D-Fructose 6-phosphate (R13199, EC 5.3.1.9). Catalysed by glucose-6-phosphate isomerase: pgi.
  D-Glucose 1-phosphate <=> ADP-glucose. ATP + D-Glucose 1-phosphate <=> Diphosphate + ADP-glucose (R00948, EC 2.7.7.27). Catalysed by glucose-1-phosphate adenylyltransferase: glgC (JO41_01645).
  D-Fructose => D-Fructose 6-phosphate. ATP + D-Fructose <=> ADP + D-Fructose 6-phosphate (R00760, EC 2.7.1.1). Catalysed by hexokinase: JO41_01705.
